Tetracycline biosynthesis - Streptomyces cyaneogriseus
KEGG pathway scw00253
Organism: Streptomyces cyaneogriseus (Prokaryotes > Bacteria > Actinomycetota > Streptomyces)
Genes are placed on KEGG's reference pathway by orthology. The organism may not use every step.
Class: Metabolism > Metabolism of terpenoids and polyketides

[Reactions]
- Pretetramid => 6-Methylpretetramide. S-Adenosyl-L-methionine + Pretetramid <=> S-Adenosyl-L-homocysteine + 6-Methylpretetramide (R09189, EC 2.1.1.-). Catalysed by C-methyltransferase: TU94_02310.
- Malonyl-CoA + Malonamoyl-[acyl-carrier protein] => 18-Carbamoyl-3,5,7,9,11,13,15,17-octaoxooctadecanoyl-[acp]. Malonamoyl-[acyl-carrier protein] + 8 Malonyl-CoA <=> 18-Carbamoyl-3,5,7,9,11,13,15,17-octaoxooctadecanoyl-[acp] + 8 CO2 + 8 CoA (R11516, EC 2.3.1.260). Catalysed by minimal PKS ketosynthase (KS/KS alpha): TU94_31825; minimal PKS chain-length factor (CLF/KS beta): TU94_31830; minimal PKS acyl carrier protein: TU94_31835.
- 18-Carbamoyl-3,5,7,9,11,13,15,17-octaoxooctadecanoyl-[acp] => C-9 Reduced nonaketamide. 18-Carbamoyl-3,5,7,9,11,13,15,17-octaoxooctadecanoyl-[acp] + NADPH + H+ <=> C-9 Reduced nonaketamide + NADP+ (R06642, EC 1.1.1.-). Catalysed by ketoreductase: TU94_31820.
